# LYSMD1
Organism: Homo sapiens
Evidence: text mining, prediction, high-throughput screens or automatic expansion of pathway diagrams; not curated as such by hand
Identifier: Q96S90
Protein name: LysM and putative peptidoglycan-binding domain-containing protein 1

Text-mined or predicted regulation:
1. Transcription factors without a cited paper, each regulates transcription of LYSMD1: CEBPA, FOXP1, HNF4A, VDR [PAZAR, DoRothEA confidence D]; ELF1, ELK4, ETS1, SIX5 [ENCODE-proximal]; NR2C2 [ReMap, DoRothEA confidence D]; THAP11 [ARACNe-GTEx, ReMap, DoRothEA confidence C]

Intercellular roles and location: intracellular